# Francisella tularensis subsp. holarctica B-8366

Carbohydrate-active enzymes of this genome, by CAZy family (locus or protein name [GenBank protein]).
Taxonomy ID: 119857
Lineage: cellular organisms; Bacteria; Pseudomonadati; Pseudomonadota; Gammaproteobacteria; Thiotrichales; Francisellaceae; Francisella; Francisella tularensis
Glycoside Hydrolases (GH) in 19 proteins; GlycosylTransferases (GT) in 20 proteins; Carbohydrate Esterases (CE) in 2 proteins; Auxiliary Activitys (AA) in 1 proteins; Carbohydrate-Binding Modules (CBM) in 5 proteins

GH3 (2): F3Y01_06415 [QHV79381.1]; F3Y01_00295 [QHV78404.1]
GH18 (3): F3Y01_02040 (fragment) [QHV78680.1]; F3Y01_02845 [QHV78809.1]; F3Y01_04110 [QHV79004.1]
GH18+CBM5+CBM5 (1): F3Y01_01480 [QHV78586.1]
GH20 (2): F3Y01_08025 (fragment) [QHV79642.1]; F3Y01_08030 (fragment) [QHV79939.1]
GH23 (1): F3Y01_06030 [QHV79317.1]
GH32 (1): F3Y01_03925 [QHV79925.1]
GH33 (1): F3Y01_06025 [QHV79316.1]
GH73 (1): F3Y01_07205 [QHV79510.1]
GH77 (1): F3Y01_06140 (MalQ) [QHV79337.1]
GH102 (1): F3Y01_09560 [QHV79885.1]
GHnc (2): F3Y01_08860 [QHV79775.1]; F3Y01_08595 [QHV79734.1]
GT2 (6): F3Y01_01925 [QHV78661.1]; F3Y01_02325 [QHV78725.1]; F3Y01_01030 [QHV78518.1]; F3Y01_01025 [QHV78517.1]; F3Y01_06715 [QHV79431.1]; F3Y01_06825 [QHV79445.1]
GT4 (6): F3Y01_03755 (fragment) [QHV78949.1]; F3Y01_06690 [QHV79426.1]; F3Y01_07260 [QHV79521.1]; F3Y01_01055 [QHV78523.1]; F3Y01_06670 [QHV79422.1]; F3Y01_01020 [QHV78516.1]
GT5 (1): F3Y01_06130 (GlgA) [QHV79335.1]
GT8 (1): F3Y01_07250 (fragment) [QHV79519.1]
GT19 (1): F3Y01_06400 (LpxB) [QHV79378.1]
GT28 (1): F3Y01_00935 (MurG) [QHV78504.1]
GT30 (1): F3Y01_06440 [QHV79385.1]
GT35 (1): F3Y01_06135 [QHV79336.1]
GT119 (1): F3Y01_01935 (FtsW) [QHV78663.1]
GT121 (1): F3Y01_07245 [QHV79518.1]
CE9 (1): F3Y01_07615 (NagA) [QHV79575.1]
CE11 (1): F3Y01_03355 [QHV78890.1]
AA10+CBM5 (1): F3Y01_00920 (fragment) [QHV78501.1]
CBM5+CBM5+GH18 (1): F3Y01_02035 [QHV78679.1]
CBM48+GH13 (2): F3Y01_06110 (PulA) [QHV79331.1]; F3Y01_06115 (GlgB) [QHV79332.1]